CTP biosynthesis via de novo pathway in Paenilisteria weihenstephanensis

Class: Pyrimidine metabolism. Proteins placed by automatic annotation (unreviewed entries).

Sub-pathway: UDP from UMP (UMPK route)
Step 1 of 1: UMP kinase (EC 2.7.4.22). Genes: pyrH (UE46_08805, A0A1S7FUK4)
  UMP + ATP = UDP + ADP [RHEA:24400]

Sub-pathway: CTP from UDP
Step 2 of 2: CTP synthase (glutamine hydrolyzing) (EC 6.3.4.2). Genes: pyrG (UE46_02305, A0A1S7FRI0)
  UTP + L-glutamine + ATP + H2O = CTP + L-glutamate + ADP + phosphate + 2 H(+) [RHEA:26426]
  L-glutamine + H2O = L-glutamate + NH4(+) [RHEA:15889]
  UTP + NH4(+) + ATP = CTP + ADP + phosphate + 2 H(+) [RHEA:16597]
